# Protein homeostasis > ubiquitin-proteasome system > ubiquitin-fold protein deconjugation > ubiquitin deconjugation > OTU deubiquitinase activities > deubiquitinase (OTU5)

Organism: Capsicum annuum
Source: MapMan bin assignment (PLAZA 5.0)

Genes assigned to this bin (1):
- CAN.G276.6

Identifier: 19.2.3.1.2.4
Parent bin: Protein homeostasis > ubiquitin-proteasome system > ubiquitin-fold protein deconjugation > ubiquitin deconjugation > OTU deubiquitinase activities
